# Glycerophospholipid metabolism - Actinobacillus pleuropneumoniae L20 (serotype 5b)
KEGG pathway apl00564
Organism: Actinobacillus pleuropneumoniae L20 (serotype 5b) (Prokaryotes > Bacteria > other Gammaproteobacteria > Actinobacillus)
Genes are placed on KEGG's reference pathway by orthology. The organism may not use every step.
Class: Metabolism > Lipid metabolism

## Reactions
* sn-Glycerol 3-phosphate <=> Glycerone phosphate. sn-Glycerol 3-phosphate + NAD+ <=> Glycerone phosphate + NADH + H+ (R00842, EC 1.1.1.94). Catalysed by glycerol-3-phosphate dehydrogenase (NAD(P)+): gpsA (APL_1510).
* sn-Glycerol 3-phosphate <=> Glycerone phosphate. sn-Glycerol 3-phosphate + NADP+ <=> Glycerone phosphate + NADPH + H+ (R00844, EC 1.1.1.94). Catalysed by glycerol-3-phosphate dehydrogenase (NAD(P)+): gpsA.
* sn-Glycerol 3-phosphate <=> Glycerone phosphate. sn-Glycerol 3-phosphate + FAD <=> Glycerone phosphate + FADH2 (R00848, EC 1.1.5.3). Catalysed by glycerol-3-phosphate dehydrogenase: glpA (APL_0379); glycerol-3-phosphate dehydrogenase subunit B: glpB (APL_0380); glycerol-3-phosphate dehydrogenase subunit C: glpC (APL_0381).

## Modules complete in this genome
* Phosphatidylethanolamine (PE) biosynthesis, PA => PS => PE (M00093)
